# Carbapenem biosynthesis - Radiobacillus kanasensis
KEGG pathway rax00332
Organism: Radiobacillus kanasensis (Prokaryotes > Bacteria > Bacilli > Radiobacillus)
Projected from a reference pathway through KEGG orthologs, so not all of it need apply to this organism.
Class: Metabolism > Biosynthesis of other secondary metabolites

## Reactions
- L-Glutamate => L-Glutamyl 5-phosphate. ATP + L-Glutamate <=> ADP + L-Glutamyl 5-phosphate (R00239, EC 2.7.2.11). Catalysed by glutamate 5-kinase: proB (KO561_09685).
- L-Glutamyl 5-phosphate => L-Glutamate 5-semialdehyde. L-Glutamate 5-semialdehyde + Orthophosphate + NADP+ <=> L-Glutamyl 5-phosphate + NADPH + H+ (R03313, EC 1.2.1.41). Catalysed by glutamate-5-semialdehyde dehydrogenase: KO561_09690.
